Glyoxylate and dicarboxylate metabolism in unclassified Ruminococcaceae (metagenomic species pangenome msp_1508)
Subsystem of Gut microbiome atlas model msp_1508, a genome-scale metabolic model of unclassified Ruminococcaceae (metagenomic species pangenome msp_1508). It holds 6 reactions.
The model file names no subsystems; reactions are grouped by the subsystem or pathway that their identifiers have in BiGG, VMH, KEGG or MetaCyc, so a group may be only a fragment of its pathway.

1. 4-Hydroxy-2-oxoglutarate glyoxylate-lyase, EC 4.1.3.16, 4.1.1.3, 4.1.2.14
   4-Hydroxy-2-oxoglutarate -> Pyruvate + Glyoxalate  (cytosol)

2. Glycolate:NAD+ oxidoreductase, EC 1.1.1.26, 1.1.1.29
   NADH + Glyoxalate + H+ -> NAD + Glycolate  (cytosol)

3. (S)-2-Hydroxy-acid:oxygen 2-oxidoreductase, EC 1.1.3.15
   O2 + Glycolate -> H2O2 + Glyoxalate  (cytosol)

4. 2-Phosphoglycolate phosphohydrolase, EC 3.1.3.18
   H2O + 2-Phosphoglycolate -> Phosphate + H+ + Glycolate  (cytosol)

5. Glycol:NAD+ oxidoreductase, EC 1.1.1.77
   NAD + 1,2-Ethanediol <-> NADH + H+ + Glycolaldehyde  (cytosol)

6. glycolaldehyde:NAD+ oxidoreductase, EC 1.2.1.21
   H2O + NAD + Glycolaldehyde -> NADH + 2 H+ + Glycolate  (cytosol)